Carbohydrate metabolism > fermentation > lactic acid fermentation > L-lactate dehydrogenase
Tripterygium wilfordii, MapMan bin assignment (PLAZA 5.0)

Identifier: 3.11.2.1
Parent bin: Carbohydrate metabolism > fermentation > lactic acid fermentation

Genes assigned to this bin (2):
- TWI15G0060
- TWI15G1033
